Exchange/demand reaction in Parabacteroides distasonis ERR1022330
Subsystem of AGORA2 Parabacteroides distasonis ERR1022330, a genome-scale metabolic model of Parabacteroides distasonis ERR1022330, version 2.01. It holds 121 reactions and 106 genes.
Reactions are grouped by the subsystem they have in other AGORA2 strains.

1. Demand for ATP, Cytosolic
   ATP + Water → ADP + proton + hydrogenphosphate  (cytoplasm)

2. DNA replication
   → DNA replication  (cytoplasm)
   Genes: (ERR1022330.contigs.RAST.CDS.2438 or ERR1022330.contigs.RAST.CDS.2441 or ERR1022330.contigs.RAST.CDS.2113) and ERR1022330.contigs.RAST.CDS.4203 and ERR1022330.contigs.RAST.CDS.1297 and ERR1022330.contigs.RAST.CDS.2646 and unknown gene and ERR1022330.contigs.RAST.CDS.2385 and unknown genes and ERR1022330.contigs.RAST.CDS.3030 and unknown gene and ERR1022330.contigs.RAST.CDS.491 and ERR1022330.contigs.RAST.CDS.4171 and (ERR1022330.contigs.RAST.CDS.2497 or ERR1022330.contigs.RAST.CDS.2597) and ERR1022330.contigs.RAST.CDS.800 and ERR1022330.contigs.RAST.CDS.3207 and ERR1022330.contigs.RAST.CDS.3302 and unknown genes and ERR1022330.contigs.RAST.CDS.4352 and ERR1022330.contigs.RAST.CDS.2164 and ERR1022330.contigs.RAST.CDS.2262 and unknown gene and (ERR1022330.contigs.RAST.CDS.1115 or ERR1022330.contigs.RAST.CDS.103 or ERR1022330.contigs.RAST.CDS.4021 or ERR1022330.contigs.RAST.CDS.1770 or ERR1022330.contigs.RAST.CDS.3669 or ERR1022330.contigs.RAST.CDS.1447)

3. Protein biosynthesis
   → Protein biosynthesis  (cytoplasm)
   Genes: ERR1022330.contigs.RAST.CDS.2952 and ERR1022330.contigs.RAST.CDS.2972 and ERR1022330.contigs.RAST.CDS.2966 and ERR1022330.contigs.RAST.CDS.365 and ERR1022330.contigs.RAST.CDS.797 and ERR1022330.contigs.RAST.CDS.2973 and ERR1022330.contigs.RAST.CDS.2116 and ERR1022330.contigs.RAST.CDS.2352 and ERR1022330.contigs.RAST.CDS.2945 and ERR1022330.contigs.RAST.CDS.2382 and ERR1022330.contigs.RAST.CDS.2961 and ERR1022330.contigs.RAST.CDS.3053 and ERR1022330.contigs.RAST.CDS.2971 and ERR1022330.contigs.RAST.CDS.1855 and ERR1022330.contigs.RAST.CDS.227 and ERR1022330.contigs.RAST.CDS.651 and ERR1022330.contigs.RAST.CDS.2878 and ERR1022330.contigs.RAST.CDS.2383 and ERR1022330.contigs.RAST.CDS.3706 and ERR1022330.contigs.RAST.CDS.2858 and ERR1022330.contigs.RAST.CDS.4393 and ERR1022330.contigs.RAST.CDS.2957 and ERR1022330.contigs.RAST.CDS.2687 and ERR1022330.contigs.RAST.CDS.2944 and ERR1022330.contigs.RAST.CDS.1345 and ERR1022330.contigs.RAST.CDS.3417 and ERR1022330.contigs.RAST.CDS.2118 and unknown genes and ERR1022330.contigs.RAST.CDS.2963 and ERR1022330.contigs.RAST.CDS.3887 and ERR1022330.contigs.RAST.CDS.2965 and ERR1022330.contigs.RAST.CDS.795 and ERR1022330.contigs.RAST.CDS.1495 and unknown gene and ERR1022330.contigs.RAST.CDS.2958 and ERR1022330.contigs.RAST.CDS.2959 and ERR1022330.contigs.RAST.CDS.2949 and ERR1022330.contigs.RAST.CDS.2954 and ERR1022330.contigs.RAST.CDS.2165 and ERR1022330.contigs.RAST.CDS.362 and ERR1022330.contigs.RAST.CDS.3840 and ERR1022330.contigs.RAST.CDS.2950 and ERR1022330.contigs.RAST.CDS.1865 and ERR1022330.contigs.RAST.CDS.2960 and unknown gene and ERR1022330.contigs.RAST.CDS.796 and ERR1022330.contigs.RAST.CDS.1496 and ERR1022330.contigs.RAST.CDS.2354 and ERR1022330.contigs.RAST.CDS.2948 and ERR1022330.contigs.RAST.CDS.2947 and unknown gene and ERR1022330.contigs.RAST.CDS.2974 and ERR1022330.contigs.RAST.CDS.2956 and ERR1022330.contigs.RAST.CDS.3051 and ERR1022330.contigs.RAST.CDS.143 and (ERR1022330.contigs.RAST.CDS.2734 or ERR1022330.contigs.RAST.CDS.1918) and ERR1022330.contigs.RAST.CDS.779 and ERR1022330.contigs.RAST.CDS.2964 and unknown gene and ERR1022330.contigs.RAST.CDS.2264 and ERR1022330.contigs.RAST.CDS.3052 and ERR1022330.contigs.RAST.CDS.2962 and ERR1022330.contigs.RAST.CDS.2967 and ERR1022330.contigs.RAST.CDS.2355 and ERR1022330.contigs.RAST.CDS.3686 and ERR1022330.contigs.RAST.CDS.3044 and ERR1022330.contigs.RAST.CDS.1664 and ERR1022330.contigs.RAST.CDS.2955 and ERR1022330.contigs.RAST.CDS.2953 and ERR1022330.contigs.RAST.CDS.2071 and ERR1022330.contigs.RAST.CDS.2992 and ERR1022330.contigs.RAST.CDS.4064 and ERR1022330.contigs.RAST.CDS.2117 and ERR1022330.contigs.RAST.CDS.3034 and ERR1022330.contigs.RAST.CDS.2951 and ERR1022330.contigs.RAST.CDS.2976

4. RNA transcription
   → RNA transcription  (cytoplasm)
   Genes: ERR1022330.contigs.RAST.CDS.2975 and ERR1022330.contigs.RAST.CDS.268 and unknown genes and ERR1022330.contigs.RAST.CDS.2147 and unknown gene and ERR1022330.contigs.RAST.CDS.3054 and ERR1022330.contigs.RAST.CDS.4063 and ERR1022330.contigs.RAST.CDS.1230 and ERR1022330.contigs.RAST.CDS.1871 and ERR1022330.contigs.RAST.CDS.3843 and ERR1022330.contigs.RAST.CDS.3055 and ERR1022330.contigs.RAST.CDS.3747

Boundary reactions, cytoplasm, leaves the system: 2-(Hydroxymethyl)phenol; 4-Hydroxy-benzyl alcohol; 5-deoxyribose; 5-Methylthio-D-ribose.

Boundary reactions, extracellular, both ways: (S)-propane-1,2-diol; meso-2,6-Diaminoheptanedioate; 2-Hydroxyphenylacetate; trans-4-hydroxy-L-proline; Acetate; Adenine; Adenosine; Adenosylcobalamin; L-alanine; L-arabinose; Arabinotriose; Arsenobetaine; calcium(2+); Cob(I)alamin; Cob(II)alamin; Cadmium; cellobiose; Chloride; Carbon dioxide; Co2+; chromate; crotonobetaine; Cu2+; L-cysteine; Cytidine; 2-deoxyadenosine; Deoxycytidine; Dextrin; Deoxyguanosine; Deoxyinosine; Deoxyuridine; Fe2+; Fe3+; Formate; D-Fructose; Fumarate; D-Galactose; D-Galacturonate; D-Glucosamine; gamma-butyrobetaine; glycolaldehyde; D-glucose; D-gluconate; D-glucuronate; L-glutamate; Glycine; glycine betaine; Glycerol; Oxidized glutathione; proton; Water; Hydrogen sulfide; Hg2+; Inosine; Isobutyrate, 2-Methylpropanoate; Isocaproate; Isovalerate, 3-Methylbutanoate; potassium; Kestose (2 fru, 1 glc inulin-type fructo-oligosaccharide); Kestopentaose (4 fru, 1 glc inulin-type fructo-oligosaccharide); Kestotetraose (3 fru, 1 glc inulin-type fructo-oligosaccharide); D-lactate; Lactose; L-leucine; Laminaribiose; laminarin (n=30 repeat units, beta -1,3 glc); L-lysine; Maltose; D-Mannose; mannotriose (beta-1,4); Melibiose; L-methionine; magnesium; Mn2+; Menaquinone 8; Sodium; Ammonium; Nitrate; O2; phenylacetate; Lead; L-phenylalanine; Protoheme; hydrogenphosphate; Propionate; Diphosphate; L-proline; Putrescine; Raffinose; L-Rhamnose; Salicin; L-serine; sulfate; Spermidine; starch, structure 1 (1,6-{7[1,4-Glc], 4[1,4-Glc]}); starch, structure 2 (1,6-{2[1,4-Glc], [1,4-Glc]}); Stachyose; Succinate; Sucrose; Taurine; Thiamin; Thymidine; Trehalose; thiosulfate(2-); tetradecanoate (n-C14:0); Urea; Uridine; L-valine; Xanthine; aldehydo-D-xylose; Zinc.

Boundary reactions, cytoplasm, both ways: Produced biomass; Reduced glutathione.

Genes: ERR1022330.contigs.RAST.CDS.2438, ERR1022330.contigs.RAST.CDS.2441, ERR1022330.contigs.RAST.CDS.2113, ERR1022330.contigs.RAST.CDS.4203, ERR1022330.contigs.RAST.CDS.1297, ERR1022330.contigs.RAST.CDS.2646, ERR1022330.contigs.RAST.CDS.2385, ERR1022330.contigs.RAST.CDS.3030, ERR1022330.contigs.RAST.CDS.491, ERR1022330.contigs.RAST.CDS.4171, ERR1022330.contigs.RAST.CDS.2497, ERR1022330.contigs.RAST.CDS.2597, ERR1022330.contigs.RAST.CDS.800, ERR1022330.contigs.RAST.CDS.3207, ERR1022330.contigs.RAST.CDS.3302, ERR1022330.contigs.RAST.CDS.4352, ERR1022330.contigs.RAST.CDS.2164, ERR1022330.contigs.RAST.CDS.2262, ERR1022330.contigs.RAST.CDS.1115, ERR1022330.contigs.RAST.CDS.103, ERR1022330.contigs.RAST.CDS.4021, ERR1022330.contigs.RAST.CDS.1770, ERR1022330.contigs.RAST.CDS.3669, ERR1022330.contigs.RAST.CDS.1447, ERR1022330.contigs.RAST.CDS.2952, ERR1022330.contigs.RAST.CDS.2972, ERR1022330.contigs.RAST.CDS.2966, ERR1022330.contigs.RAST.CDS.365, ERR1022330.contigs.RAST.CDS.797, ERR1022330.contigs.RAST.CDS.2973, ERR1022330.contigs.RAST.CDS.2116, ERR1022330.contigs.RAST.CDS.2352, ERR1022330.contigs.RAST.CDS.2945, ERR1022330.contigs.RAST.CDS.2382, ERR1022330.contigs.RAST.CDS.2961, ERR1022330.contigs.RAST.CDS.3053, ERR1022330.contigs.RAST.CDS.2971, ERR1022330.contigs.RAST.CDS.1855, ERR1022330.contigs.RAST.CDS.227, ERR1022330.contigs.RAST.CDS.651, ERR1022330.contigs.RAST.CDS.2878, ERR1022330.contigs.RAST.CDS.2383, ERR1022330.contigs.RAST.CDS.3706, ERR1022330.contigs.RAST.CDS.2858, ERR1022330.contigs.RAST.CDS.4393, ERR1022330.contigs.RAST.CDS.2957, ERR1022330.contigs.RAST.CDS.2687, ERR1022330.contigs.RAST.CDS.2944, ERR1022330.contigs.RAST.CDS.1345, ERR1022330.contigs.RAST.CDS.3417, ERR1022330.contigs.RAST.CDS.2118, ERR1022330.contigs.RAST.CDS.2963, ERR1022330.contigs.RAST.CDS.3887, ERR1022330.contigs.RAST.CDS.2965, ERR1022330.contigs.RAST.CDS.795, ERR1022330.contigs.RAST.CDS.1495, ERR1022330.contigs.RAST.CDS.2958, ERR1022330.contigs.RAST.CDS.2959, ERR1022330.contigs.RAST.CDS.2949, ERR1022330.contigs.RAST.CDS.2954, ERR1022330.contigs.RAST.CDS.2165, ERR1022330.contigs.RAST.CDS.362, ERR1022330.contigs.RAST.CDS.3840, ERR1022330.contigs.RAST.CDS.2950, ERR1022330.contigs.RAST.CDS.1865, ERR1022330.contigs.RAST.CDS.2960, ERR1022330.contigs.RAST.CDS.796, ERR1022330.contigs.RAST.CDS.1496, ERR1022330.contigs.RAST.CDS.2354, ERR1022330.contigs.RAST.CDS.2948, ERR1022330.contigs.RAST.CDS.2947, ERR1022330.contigs.RAST.CDS.2974, ERR1022330.contigs.RAST.CDS.2956, ERR1022330.contigs.RAST.CDS.3051, ERR1022330.contigs.RAST.CDS.143, ERR1022330.contigs.RAST.CDS.2734, ERR1022330.contigs.RAST.CDS.1918, ERR1022330.contigs.RAST.CDS.779, ERR1022330.contigs.RAST.CDS.2964, ERR1022330.contigs.RAST.CDS.2264, ERR1022330.contigs.RAST.CDS.3052, ERR1022330.contigs.RAST.CDS.2962, ERR1022330.contigs.RAST.CDS.2967, ERR1022330.contigs.RAST.CDS.2355, ERR1022330.contigs.RAST.CDS.3686, ERR1022330.contigs.RAST.CDS.3044, ERR1022330.contigs.RAST.CDS.1664, ERR1022330.contigs.RAST.CDS.2955, ERR1022330.contigs.RAST.CDS.2953, ERR1022330.contigs.RAST.CDS.2071, ERR1022330.contigs.RAST.CDS.2992, ERR1022330.contigs.RAST.CDS.4064, ERR1022330.contigs.RAST.CDS.2117, ERR1022330.contigs.RAST.CDS.3034, ERR1022330.contigs.RAST.CDS.2951, ERR1022330.contigs.RAST.CDS.2976, ERR1022330.contigs.RAST.CDS.2975, ERR1022330.contigs.RAST.CDS.268, ERR1022330.contigs.RAST.CDS.2147, ERR1022330.contigs.RAST.CDS.3054, ERR1022330.contigs.RAST.CDS.4063, ERR1022330.contigs.RAST.CDS.1230, ERR1022330.contigs.RAST.CDS.1871, ERR1022330.contigs.RAST.CDS.3843, ERR1022330.contigs.RAST.CDS.3055, ERR1022330.contigs.RAST.CDS.3747